Organism: Hyphomonas pacifica. Proteins placed by automatic annotation (unreviewed entries).

Member: glucose-6-phosphate isomerase (EC 5.3.1.9). Genes: pgi (HY3_14755, A0A062TW95)
  alpha-D-glucose 6-phosphate = beta-D-fructose 6-phosphate [RHEA:11816]
Member: triose-phosphate isomerase (EC 5.3.1.1). Genes: tpiA (HY3_01820, A0A8B2PLU1)
  D-glyceraldehyde 3-phosphate = dihydroxyacetone phosphate [RHEA:18585]

Pathway: gluconeogenesis (carbohydrate biosynthesis) in Hyphomonas pacifica.
